Organism: Glycine max
Source: MapMan bin assignment (MapMan store resource 533)

Genes assigned to this bin (1):
- LOC100783213 (BUD13 homolog)

MapMan bin: RNA processing > pre-RNA splicing > spliceosome-associated non-snRNP MOS4-associated complex (MAC) > associated components > component Bud13
Identifier: 16.1.3.2.10
Parent bin: RNA processing > pre-RNA splicing > spliceosome-associated non-snRNP MOS4-associated complex (MAC) > associated components
